Organism: Zea mays CML69
Source: MaizeGDB_E2P2_CML69 E2P2 pathway table (computationally predicted pathway/genome database)

Reactions in order:
1. a palmitoyl-[acp] + malonyl-CoA + H+ => a 3-oxooctadecanoyl-[acp] + CO2 + coenzyme A (EC 2.3.1.41)
   enzyme: beta-ketoacyl-[acyl-carrier-protein] synthase I, encoded by Zm00020ab239310, Zm00020ab261780, Zm00020ab282780, Zm00020ab379330
2. a 3-oxooctadecanoyl-[acp] + NADPH + H+ => a (3R)-3-hydroxyoctadecanoyl-[acp] + NADP+ (EC 1.1.1.100)
   no enzyme is linked to this step in the database
3. a (3R)-3-hydroxyoctadecanoyl-[acp] => a (2E)-octadec-2-enoyl-[acp] + H2O (EC 4.2.1.59)
   no enzyme is linked to this step in the database
4. a (2E)-octadec-2-enoyl-[acp] + NADH + H+ => a stearoyl-[acp] + NAD+ (EC 1.3.1.9)
   enzyme: enoyl-[acyl-carrier-protein] reductase (NADH), encoded by Zm00020ab028410, Zm00020ab034050, Zm00020ab178030, Zm00020ab313340
5. a stearoyl-[acp] + H2O => stearate + a soluble [acyl-carrier protein] + H+ (EC 3.1.2.14)
   enzyme: oleoyl-[acyl-carrier-protein] hydrolase, encoded by Zm00020ab095480, Zm00020ab102960, Zm00020ab187980, Zm00020ab274710, Zm00020ab281210, Zm00020ab322350, Zm00020ab383200, Zm00020ab391360, Zm00020ab440720
6. stearate + coenzyme A + ATP => stearoyl-CoA + AMP + diphosphate (EC 6.2.1.3)
   enzyme: long-chain-fatty-acid--CoA ligase, encoded by Zm00020ab083960, Zm00020ab094490, Zm00020ab097480, Zm00020ab119650, Zm00020ab133280, Zm00020ab133300, Zm00020ab138860, Zm00020ab153910, Zm00020ab158180, Zm00020ab159660, Zm00020ab184270, Zm00020ab198430, Zm00020ab199240, Zm00020ab203820, Zm00020ab204800, Zm00020ab230910, Zm00020ab382350, Zm00020ab399480, Zm00020ab411130, Zm00020ab414010, Zm00020ab423900, Zm00020ab441480

Genes (39): Zm00020ab239310, Zm00020ab261780, Zm00020ab282780, Zm00020ab379330, Zm00020ab028410, Zm00020ab034050, Zm00020ab178030, Zm00020ab313340, Zm00020ab095480, Zm00020ab102960, Zm00020ab187980, Zm00020ab274710, Zm00020ab281210, Zm00020ab322350, Zm00020ab383200, Zm00020ab391360, Zm00020ab440720, Zm00020ab083960, Zm00020ab094490, Zm00020ab097480, Zm00020ab119650, Zm00020ab133280, Zm00020ab133300, Zm00020ab138860, Zm00020ab153910, Zm00020ab158180, Zm00020ab159660, Zm00020ab184270, Zm00020ab198430, Zm00020ab199240, Zm00020ab203820, Zm00020ab204800, Zm00020ab230910, Zm00020ab382350, Zm00020ab399480, Zm00020ab411130, Zm00020ab414010, Zm00020ab423900, Zm00020ab441480

Pathway name: stearate biosynthesis II (bacteria and plants)

Identifier: PWY-5989
Synonyms: stearic acid biosynthesis
Pathway class: Stearate Biosynthesis
Linked pathways: a palmitoyl-[acp] -> palmitate biosynthesis II (bacteria and plants); palmitate -> palmitate biosynthesis II (bacteria and plants)
Evidence in the reference record: computational

Summary (from the reference record of this pathway):
Stearate is a saturated fatty acid that occurs in many animal and vegetable fats and oils. It is an important constituent of milk fats, lard, and cocoa and shea butters. Stearate was first described by Michel Eugene Chevreul in 1823, and its name comes from Greek for "hard fat", reflecting the fact that stearate forms a waxy solid. In plants elongation to stearate appears to continue via [acp]-bound intermediates, and stearoyl-[acp] has been detected in many species [PMID 4831331]. The elongation from palmitoyl-[acp] to stearoyl-[acp] is catalyzed by KASII (beta-ketoacyl-[acp] synthase II). Stearoyl-[acp] can be hydrolyzed by acyl-ACP thioesterase enzymes, in which case the free fatty acids are exported to the cytosol [PMID 7734968]. A second route involves acyl-ACP desaturase enzymes, which introduce a double bond in the 9 position of stearoyl-[acp] to generate oleoyl-[acp] (see oleate biosynthesis I (plants)). Since the activity of the desaturase enzymes is often very high, oleate is often the main product of intraplastidial fatty acid synthesis [PMID 8652653].
